5-phospho-alpha-D-ribose 1-diphosphate biosynthesis in Bifidobacterium bohemicum DSM 22767

Class: Metabolic intermediate biosynthesis. Proteins placed by automatic annotation (unreviewed entries).

Sub-pathway: 5-phospho-alpha-D-ribose 1-diphosphate from D-ribose 5-phosphate (route I)
Step 1 of 1: ribose-phosphate diphosphokinase (EC 2.7.6.1). Genes: prs (BBOH_0118, A0A086ZJE6)
  D-ribose 5-phosphate + ATP = 5-phospho-alpha-D-ribose 1-diphosphate + AMP + H(+) [RHEA:15609]

Not placed at a step:
Member: phosphopentomutase (EC 5.4.2.7). Genes: deoB (BBOH_0264, A0A086ZJU2)
  alpha-D-ribose 1-phosphate = D-ribose 5-phosphate [RHEA:18793]
  2-deoxy-alpha-D-ribose 1-phosphate = 2-deoxy-D-ribose 5-phosphate [RHEA:27658]
